Fatty acid biosynthesis in Flavobacterium crocinum

Class: Lipid metabolism. Proteins placed by automatic annotation (unreviewed entries).

Member: enoyl-[acyl-carrier-protein] reductase (NADH) (EC 1.3.1.9); trans-2-enoyl-CoA reductase (NAD(+)) (EC 1.3.1.44). Genes: fabV (HYN56_14740, A0A2S1YMY0)
  a 2,3-saturated acyl-[ACP] + NAD(+) = a (2E)-enoyl-[ACP] + NADH + H(+) [RHEA:10240]
  a 2,3-saturated acyl-CoA + NAD(+) = a (2E)-enoyl-CoA + NADH + H(+) [RHEA:18177]
Member: beta-ketoacyl-[acyl-carrier-protein] synthase III (EC 2.3.1.180). Genes: fabH (HYN56_01305, A0A2S1YFV5), fabH (HYN56_03210, A0A2S1YGW9), fabH (HYN56_16090, A0A2S1YNL2)
  malonyl-[ACP] + acetyl-CoA + H(+) = 3-oxobutanoyl-[ACP] + CO2 + CoA [RHEA:12080]
Member: 3-oxoacyl-[acyl-carrier-protein] reductase (EC 1.1.1.100). Genes: fabG (HYN56_17700, A0A2S1YPF0)
  a (3R)-hydroxyacyl-[ACP] + NADP(+) = a 3-oxoacyl-[ACP] + NADPH + H(+) [RHEA:17397]
Member: beta-ketoacyl-[acyl-carrier-protein] synthase I (EC 2.3.1.41); beta-ketoacyl-[acyl-carrier-protein] synthase II (EC 2.3.1.179). Genes: fabF (HYN56_05840, A0A2S1YI89)
  a fatty acyl-[ACP] + malonyl-[ACP] + H(+) = a 3-oxoacyl-[ACP] + holo-[ACP] + CO2 [RHEA:22836]
  (9Z)-hexadecenoyl-[ACP] + malonyl-[ACP] + H(+) = 3-oxo-(11Z)-octadecenoyl-[ACP] + holo-[ACP] + CO2 [RHEA:55040]
Other members. Genes: HYN56_03205 (A0A2S1YGX4), acpP (HYN56_05835, A0A2S1YI87)
